CTP biosynthesis via salvage pathway in Penicillium polonicum

Class: Pyrimidine metabolism. Proteins placed by automatic annotation (unreviewed entries).

Sub-pathway: CTP from cytidine
Step 1 of 3: uridine/cytidine kinase (EC 2.7.1.48). Genes: PENPOL_c006G06381 (A0A1V6NKF9)
  cytidine + ATP = CMP + ADP + H(+) [RHEA:24674]
  uridine + ATP = UMP + ADP + H(+) [RHEA:16825]
